1-deoxy-D-xylulose 5-phosphate biosynthesis in Vibrio hangzhouensis

Class: Metabolic intermediate biosynthesis. Proteins placed by automatic annotation (unreviewed entries).

Sub-pathway: 1-deoxy-D-xylulose 5-phosphate from D-glyceraldehyde 3-phosphate and pyruvate
Step 1 of 1: 1-deoxy-D-xylulose-5-phosphate synthase (EC 2.2.1.7). Genes: dxs (SAMN04488244_103278, A0A1H5UQ99)
  D-glyceraldehyde 3-phosphate + pyruvate + H(+) = 1-deoxy-D-xylulose 5-phosphate + CO2 [RHEA:12605]
